# MDP0000758053 targets

Organism: Malus domestica
Source: PlantRegMap
Method: promoter scan with the factor's binding motif, no further support

Genes with the motif in their promoter (524):
MDP0000167088, MDP0000122792, MDP0000162367, MDP0000177838, MDP0000305371, MDP0000348166, MDP0000729982, MDP0000443966, MDP0000527649, MDP0000595333, MDP0000359266, MDP0000283477, MDP0000829145, MDP0000797914, MDP0000658885, MDP0000201631, MDP0000285352, MDP0000144645, MDP0000171639, MDP0000189976, MDP0000700880, MDP0000151748, MDP0000410579, MDP0000315291, MDP0000236580,
MDP0000183451, MDP0000909197, MDP0000215992, MDP0000847211, MDP0000294274, MDP0000121035, MDP0000715912, MDP0000045232, MDP0000320215, MDP0000703260, MDP0000894041, MDP0000196616, MDP0000740656, MDP0000517601, MDP0000520929, MDP0000487042, MDP0000297225, MDP0000248766, MDP0000255154, MDP0000302815, MDP0000167917, MDP0000905296, MDP0000255807, MDP0000213509, MDP0000339022,
MDP0000785448, MDP0000246003, MDP0000441962, MDP0000364491, MDP0000177870, MDP0000179374, MDP0000286138, MDP0000128925, MDP0000461913, MDP0000511838, MDP0000179065, MDP0000194791, MDP0000208621, MDP0000608768, MDP0000218935, MDP0000294614, MDP0000251524, MDP0000129826, MDP0000712270, MDP0000127313, MDP0000131936, MDP0000668095, MDP0000707508, MDP0000422684, MDP0000255481,
MDP0000122978, MDP0000132535, MDP0000321110, MDP0000319969, MDP0000284522, MDP0000242195, MDP0000135177, MDP0000694944, MDP0000216084, MDP0000757564, MDP0000184361, MDP0000127549, MDP0000167531, MDP0000355245, MDP0000487271, MDP0000276134, MDP0000163205, MDP0000686793, MDP0000937088, MDP0000244949, MDP0000294429, MDP0000299209, MDP0000177665, MDP0000186447, MDP0000001088,
MDP0000214382, MDP0000301390, MDP0000899209, MDP0000192544, MDP0000312017, MDP0000258622, MDP0000527695, MDP0000600681, MDP0000159270, MDP0000264380, MDP0000287689, MDP0000604171, MDP0000192120, MDP0000285589, MDP0000470688, MDP0000149801, MDP0000256413, MDP0000273993, MDP0000279055, MDP0000260087, MDP0000252423, MDP0000422023, MDP0000132958, MDP0000350549, MDP0000664885,
MDP0000201682, MDP0000295270, MDP0000150340, MDP0000196399, MDP0000239310, MDP0000715244, MDP0000585977, MDP0000638442, MDP0000185501, MDP0000194993, MDP0000093883, MDP0000199580, MDP0000158751, MDP0000646610, MDP0000446928, MDP0000122166, MDP0000451154, MDP0000259388, MDP0000431417, MDP0000320052, MDP0000465593, MDP0000021772, MDP0000188567, MDP0000379003, MDP0000206820,
MDP0000285570, MDP0000836903, MDP0000141758, MDP0000516794, MDP0000195946, MDP0000240240, MDP0000903740, MDP0000179247, MDP0000232549, MDP0000353999, MDP0000124326, MDP0000256447, MDP0000236647, MDP0000891753, MDP0000350214, MDP0000199358, MDP0000149907, MDP0000177256, MDP0000334761, MDP0000916669, MDP0000477297, MDP0000130804, MDP0000512062, MDP0000249262, MDP0000329851,
MDP0000359906, MDP0000235350, MDP0000233325, MDP0000217678, MDP0000208402, MDP0000772366, MDP0000157035, MDP0000329239, MDP0000755197, MDP0000364850, MDP0000257867, MDP0000252209, MDP0000738303, MDP0000188788, MDP0000285300, MDP0000727836, MDP0000546160, MDP0000796594, MDP0000311698, MDP0000826636, MDP0000371891, MDP0000833352, MDP0000899966, MDP0000277292, MDP0000263940,
MDP0000187710, MDP0000834632, MDP0000245843, MDP0000230697, MDP0000703981, MDP0000158057, MDP0000757449, MDP0000257349, MDP0000231274, MDP0000156075, MDP0000147382, MDP0000247533, MDP0000238047, MDP0000294705, MDP0000609551, MDP0000893979, MDP0000279154, MDP0000306278, MDP0000358636, MDP0000196387, MDP0000180610, MDP0000220414, MDP0000407060, MDP0000209866, MDP0000606583,
MDP0000828019, MDP0000523344, MDP0000194460, MDP0000319508, MDP0000227795, MDP0000147563, MDP0000277791, MDP0000134280, MDP0000160406, MDP0000310348, MDP0000131867, MDP0000263712, MDP0000135204, MDP0000683747, MDP0000171277, MDP0000908370, MDP0000286818, MDP0000515963, MDP0000191457, MDP0000123747, MDP0000462997, MDP0000766466, MDP0000857779, MDP0000288872, MDP0000252532,
MDP0000940828, MDP0000137179, MDP0000177037, MDP0000129825, MDP0000278764, MDP0000843303, MDP0000480422, MDP0000155341, MDP0000749824, MDP0000266617, MDP0000200423, MDP0000225059, MDP0000124880, MDP0000575262, MDP0000687124, MDP0000139684, MDP0000162244, MDP0000622241, MDP0000621569, MDP0000336662, MDP0000124503, MDP0000554575, MDP0000319344, MDP0000455851, MDP0000192342,
MDP0000517479, MDP0000321344, MDP0000285243, MDP0000130212, MDP0000187219, MDP0000871207, MDP0000253547, MDP0000784851, MDP0000244018, MDP0000794109, MDP0000896307, MDP0000431281, MDP0000132720, MDP0000275613, MDP0000749285, MDP0000139230, MDP0000419618, MDP0000468697, MDP0000707567, MDP0000229720, MDP0000216289, MDP0000225939, MDP0000162533, MDP0000880721, MDP0000575125,
MDP0000295669, MDP0000505700, MDP0000279483, MDP0000168690, MDP0000306342, MDP0000157404, MDP0000253857, MDP0000463638, MDP0000222555, MDP0000480440, MDP0000618172, MDP0000893341, MDP0000624350, MDP0000253905, MDP0000141774, MDP0000915808, MDP0000189013, MDP0000421226, MDP0000140680, MDP0000128209, MDP0000210968, MDP0000871206, MDP0000263713, MDP0000525995, MDP0000349710,
MDP0000622600, MDP0000266440, MDP0000155974, MDP0000583473, MDP0000154838, MDP0000294557, MDP0000268101, MDP0000706379, MDP0000236618, MDP0000230836, MDP0000317726, MDP0000268869, MDP0000163311, MDP0000394001, MDP0000213797, MDP0000208689, MDP0000132719, MDP0000128721, MDP0000175649, MDP0000120046, MDP0000285709, MDP0000240250, MDP0000190256, MDP0000138052, MDP0000167199,
MDP0000747443, MDP0000399681, MDP0000358014, MDP0000199343, MDP0000224114, MDP0000822293, MDP0000678891, MDP0000282272, MDP0000131201, MDP0000689317, MDP0000269053, MDP0000181036, MDP0000190478, MDP0000207677, MDP0000613689, MDP0000233448, MDP0000258974, MDP0000716122, MDP0000206172, MDP0000298759, MDP0000134595, MDP0000129576, MDP0000145436, MDP0000223650, MDP0000592558,
MDP0000164633, MDP0000225578, MDP0000272542, MDP0000328025, MDP0000435971, MDP0000223138, MDP0000280090, MDP0000244872, MDP0000195956, MDP0000212712, MDP0000128045, MDP0000303511, MDP0000229574, MDP0000329279, MDP0000262756, MDP0000248817, MDP0000268632, MDP0000515106, MDP0000176250, MDP0000162671, MDP0000643220, MDP0000233682, MDP0000217310, MDP0000864935, MDP0000194294,
MDP0000136742, MDP0000747008, MDP0000121816, MDP0000240101, MDP0000313138, MDP0000260399, MDP0000814758, MDP0000700036, MDP0000367733, MDP0000549129, MDP0000650021, MDP0000330904, MDP0000130642, MDP0000359222, MDP0000588855, MDP0000496001, MDP0000260476, MDP0000191329, MDP0000748669, MDP0000172417, MDP0000301199, MDP0000186886, MDP0000890154, MDP0000124719, MDP0000179991,
MDP0000258518, MDP0000208021, MDP0000263145, MDP0000163664, MDP0000193649, MDP0000119345, MDP0000210336, MDP0000120732, MDP0000251669, MDP0000167744, MDP0000688191, MDP0000328517, MDP0000289759, MDP0000688645, MDP0000162592, MDP0000583378, MDP0000188671, MDP0000275386, MDP0000148780, MDP0000288329, MDP0000523602, MDP0000270535, MDP0000267560, MDP0000346260, MDP0000186260,
MDP0000746564, MDP0000854250, MDP0000313521, MDP0000217499, MDP0000182496, MDP0000166937, MDP0000252094, MDP0000160050, MDP0000733884, MDP0000150295, MDP0000555589, MDP0000306125, MDP0000196862, MDP0000862371, MDP0000185014, MDP0000289068, MDP0000333935, MDP0000213327, MDP0000224376, MDP0000130405, MDP0000827762, MDP0000240723, MDP0000137991, MDP0000213277, MDP0000479549,
MDP0000156569, MDP0000274462, MDP0000200256, MDP0000252965, MDP0000264489, MDP0000336980, MDP0000186793, MDP0000359506, MDP0000243259, MDP0000296911, MDP0000829621, MDP0000289026, MDP0000289854, MDP0000359154, MDP0000358078, MDP0000642867, MDP0000687106, MDP0000313504, MDP0000802300, MDP0000248148, MDP0000216631, MDP0000175563, MDP0000265776, MDP0000422832, MDP0000333367,
MDP0000152966, MDP0000359682, MDP0000156365, MDP0000452677, MDP0000320667, MDP0000255884, MDP0000855100, MDP0000124410, MDP0000232326, MDP0000293003, MDP0000160803, MDP0000510979, MDP0000279332, MDP0000786049, MDP0000272499, MDP0000334757, MDP0000138634, MDP0000349799, MDP0000532631, MDP0000268085, MDP0000251794, MDP0000293122, MDP0000271522, MDP0000184046
